# PD-L1 expression and PD-1 checkpoint pathway in cancer - Myotis davidii (David's myotis)
KEGG pathway myd05235
Organism: Myotis davidii (David's myotis) (Eukaryotes > Animals > Mammals > Chiroptera)
Projected from a reference pathway through KEGG orthologs, so not all of it need apply to this organism.
Class: Human Diseases > Cancer: overview

Programmed cell death 1 (PD1) and its ligand (PDL1) are key regulatory physiological immune checkpoints that maintain self-tolerance in the organism by regulating the degree of activation of T and B  cells amongst other immune cell types. In solid tumors, the PD-1/PD-L1 inhibitory pathway can be (mis-)used to silence the immune system by increasing the expression of PD-L1 on the tumor cell surface. Up-regulation of PD-L1 is caused by activation of pro-survival pathways MAPK and PI3K/Akt as well as transcriptional factors HIF-1, STAT3 and NF-kappa B. The MAPK and PI3K signalling pathways are activated by gene mutations and growth factors. PD-L1 on tumor cells may then engage the PD-1 receptors resulting in suppression of T-cell mediated immune response. Therapeutic antibodies blocking the PD-1/PD-L1 pathway by targeting PD-L1 or PD-1 are highly effective in rescuing T cell anti-tumor effector functions.

Interactions and regulation (reference wiring, genes placed by orthology)
  HIF1A induces expression of CD274.
  EGF activates EGFR.
  EGFR activates HRAS/KRAS/NRAS and PIK3CA group (PIK3CA, PIK3CB, PIK3CD, PIK3R1, PIK3R3, PIK3R2).
  PIK3CA group activates Phosphatidylinositol-3,4,5-trisphosphate.
  Phosphatidylinositol-3,4,5-trisphosphate activates AKT3/AKT2.
  AKT3/AKT2 activates CHUK/IKBKB/IKBKG by phosphorylation.
  AKT3/AKT2 indirectly activates MTOR.
  MTOR activates RPS6KB2/RPS6KB1 by phosphorylation.
  CHUK/IKBKB/IKBKG phosphorylates NFKBIB/NFKBIA/NFKBIE.
  NFKBIB/NFKBIA/NFKBIE dissociates from NFKB1/RELA.
  NFKB1/RELA induces expression of CD274.
  HRAS/KRAS/NRAS activates RAF1.
  RAF1 activates MAP2K1/MAP2K2 by phosphorylation.
  MAP2K1/MAP2K2 activates MAPK1/MAPK3 by phosphorylation.
  MAPK1/MAPK3 activates FOS/JUN/JUNB.
  FOS/JUN/JUNB induces expression of CD274.
  EML4/ALK activates HRAS/KRAS/NRAS and PIK3CA group.
  PTEN has lost its interaction with Phosphatidylinositol-3,4,5-trisphosphate.
  IFNG activates IFNGR1/IFNGR2.
  IFNGR1/IFNGR2 activates HRAS/KRAS/NRAS, PIK3CA group and JAK1/JAK2.
  JAK1/JAK2 activates STAT1/STAT3 by phosphorylation.
  STAT1/STAT3 induces expression of CD274.
  TLR2/TLR4/TLR9 activates the complex of MYD88 + TIRAP/102767941 [TIRAP] and the complex of TICAM1 + TICAM2.
  The complex of MYD88 + TIRAP/102767941 [TIRAP] indirectly activates TRAF6.
  TRAF6 indirectly activates MAP2K1/MAP2K2.
  MAPK1/MAPK3 activates NFATC1/NFATC2/NFATC3.
  NFATC1/NFATC2/NFATC3 induces expression of CD274.
  The complex of TICAM1 + TICAM2 indirectly activates CHUK/IKBKB/IKBKG.
  NFKB1/RELA dissociates from NFKBIB/NFKBIA/NFKBIE.
  CD274 activates PDCD1.
  PDCD1 binds PTPN6/PTPN11.
  PTPN6/PTPN11 indirectly induces expression of BATF3/BATF/BATF2.
  PTPN6/PTPN11 indirectly inhibits CSNK2A1/CSNK2A2/CSNK2B.
  PTPN6/PTPN11 inhibits PRKCQ.
  PTPN6/PTPN11 inhibits PIK3CA group, ZAP70 and MAPK1/MAPK3 by dephosphorylation.
  CSNK2A1/CSNK2A2/CSNK2B inhibits PTEN.
  PTEN inhibits Phosphatidylinositol-3,4,5-trisphosphate by dephosphorylation.
  ZAP70 activates LAT by phosphorylation.
  LAT binds PLCG1.
  PLCG1 activates D-myo-Inositol 1,4,5-trisphosphate and Diacylglycerol.
  Diacylglycerol activates RASGRP1.
  RASGRP1 activates HRAS/KRAS/NRAS.
  MAPK1/MAPK3 activates FOS/JUN/JUNB by phosphorylation.
  AKT3/AKT2 activates JUN/JUNB.
  JUN/JUNB activates FOS/JUN/JUNB.
  PRKCQ activates NFKB1/RELA.
  CD4 binds LCK.
  LCK activates ZAP70 by phosphorylation.
  The complex of 102759035 [TRBV] + 107184444 [TRAV] + CD247 indirectly activates PIK3CA group.
  The complex of 102759035 [TRBV] + 107184444 [TRAV] + CD247 activates MAP3K3.
  MAP3K3 activates MAP2K3 and MAP2K6 by phosphorylation.
  MAP2K6 activates MAPK14 group (MAPK14, MAPK13, MAPK12, MAPK11) by phosphorylation.
  MAP2K3 activates MAPK14 group by phosphorylation.
  Calcium cation activates PPP3CC group (PPP3CC, PPP3CB, PPP3CA, PPP3R2, PPP3R1) and RASGRP1.
  PPP3CC group activates NFATC2/NFATC1/NFATC3 by dephosphorylation.
  CD28 activates PIK3CA group and PRKCQ.

Genes
  PIK3CA (102758951): phosphatidylinositol-4,5-bisphosphate 3-kinase catalytic subunit alpha [K00922; EC 2.7.1.153]
  PIK3CB (102764343): phosphatidylinositol-4,5-bisphosphate 3-kinase catalytic subunit beta [K00922; EC 2.7.1.153]
  PIK3CD (102766356): phosphatidylinositol-4,5-bisphosphate 3-kinase catalytic subunit delta [K00922; EC 2.7.1.153]
  PTEN (102755323): phosphatase and tensin homolog [K01110; EC 3.1.3.16, 3.1.3.48, 3.1.3.67]
  PLCG1 (102756475): phospholipase C gamma 1 [K01116; EC 3.1.4.11]
  NFKB1 (102770715): nuclear factor kappa B subunit 1 [K02580]
  NFKBIB (102768871): NFKB inhibitor beta [K02581]
  PIK3R1 (102753036): phosphoinositide-3-kinase regulatory subunit 1 [K02649]
  PIK3R3 (102760468): phosphoinositide-3-kinase regulatory subunit 3 [K02649]
  PIK3R2 (102763670): phosphoinositide-3-kinase regulatory subunit 2 [K02649]
  HRAS (102762537): HRas proto-oncogene, GTPase [K02833]
  CSNK2A1 (102758153): casein kinase 2 alpha 1 [K03097; EC 2.7.11.1]
  CSNK2A2 (102770316): casein kinase 2 alpha 2 [K03097; EC 2.7.11.1]
  CSNK2B (102761716): casein kinase 2 beta [K03115]
  TRAF6 (102765934): TNF receptor associated factor 6 [K03175; EC 2.3.2.27]
  PPP3CC (102753757): protein phosphatase 3 catalytic subunit gamma [K04348; EC 3.1.3.16]
  PPP3CB (102754623): protein phosphatase 3 catalytic subunit beta [K04348; EC 3.1.3.16]
  PPP3CA (102755500): protein phosphatase 3 catalytic subunit alpha [K04348; EC 3.1.3.16]
  RASGRP1 (102758449): RAS guanyl releasing protein 1 [K04350]
  EGF (102758044): epidermal growth factor [K04357]
  EGFR (102775204): epidermal growth factor receptor [K04361; EC 2.7.10.1]
  RAF1 (102772748): Raf-1 proto-oncogene, serine/threonine kinase [K04366; EC 2.7.11.1]
  MAP2K1 (102763997): mitogen-activated protein kinase kinase 1 [K04368; EC 2.7.12.2]
  MAP2K2 (102757282): mitogen-activated protein kinase kinase 2 [K04369; EC 2.7.12.2]
  MAPK1 (102769037): mitogen-activated protein kinase 1 [K04371; EC 2.7.11.24]
  MAPK3 (102775211): mitogen-activated protein kinase 3 [K04371; EC 2.7.11.24]
  FOS (102764239): Fos proto-oncogene, AP-1 transcription factor subunit [K04379]
  MAP3K3 (102762787): mitogen-activated protein kinase kinase kinase 3 [K04421; EC 2.7.11.25]
  MAP2K3 (102765923): mitogen-activated protein kinase kinase 3 [K04432; EC 2.7.12.2]
  MAP2K6 (102759247): mitogen-activated protein kinase kinase 6 [K04433; EC 2.7.12.2]
  MAPK14 (102755728): mitogen-activated protein kinase 14 [K04441; EC 2.7.11.24]
  MAPK13 (102756012): mitogen-activated protein kinase 13 [K04441; EC 2.7.11.24]
  MAPK12 (102770021): mitogen-activated protein kinase 12 [K04441; EC 2.7.11.24]
  MAPK11 (102770309): mitogen-activated protein kinase 11 [K04441; EC 2.7.11.24]
  NFATC1 (102763205): nuclear factor of activated T-cells 1 [K04446]
  JAK2 (102768196): Janus kinase 2 [K04447; EC 2.7.10.2]
  JUN (102752693): Jun proto-oncogene, AP-1 transcription factor subunit [K04448]
  JUNB (107183844): JunB proto-oncogene, AP-1 transcription factor subunit [K04448]
  AKT3 (102772266): AKT serine/threonine kinase 3 [K04456; EC 2.7.11.1]
  AKT2 (102773065): AKT serine/threonine kinase 2 [K04456; EC 2.7.11.1]
  CHUK (102760888): conserved helix-loop-helix ubiquitous kinase [K04467; EC 2.7.11.10]
  IFNG (102774208): interferon gamma [K04687]
  RPS6KB2 (102763828): ribosomal protein S6 kinase B2 [K04688; EC 2.7.11.1]
  RPS6KB1 (102775361): ribosomal protein S6 kinase B1 [K04688; EC 2.7.11.1]
  STAT3 (102752037): signal transducer and activator of transcription 3 [K04692]
  MYD88 (107183283): myeloid differentiation primary response 88 [K04729]
  NFKBIA (102763089): NFKB inhibitor alpha [K04734]
  RELA (102770704): RELA proto-oncogene, NF-kB subunit [K04735]
  ALK (102759675): anaplastic lymphoma receptor tyrosine kinase [K05119; EC 2.7.10.1]
  IFNGR1 (102761556): interferon gamma receptor 1 [K05132]
  IFNGR2 (102751646): interferon gamma receptor 2 [K05133]
  102767941: toll-interleukin 1 receptor (TIR) domain-containing adaptor protein [K05403]
  TIRAP (102774520): toll-interleukin 1 receptor (TIR) domain-containing adaptor protein [K05403]
  TICAM2 (102773303): TRIF-related adaptor molecule [K05409]
  PTPN6 (102755999): protein tyrosine phosphatase, non-receptor type 6 [K05697; EC 3.1.3.48]
  TICAM1 (102754468): toll like receptor adaptor molecule 1 [K05842]
  LCK (102764895): LCK proto-oncogene, Src family tyrosine kinase [K05856; EC 2.7.10.2]
  NFKBIE (102774530): NFKB inhibitor epsilon [K05872]
  PPP3R2 (102760712): protein phosphatase 3 regulatory subunit B, beta [K06268]
  PPP3R1 (102774846): protein phosphatase 3 regulatory subunit B, alpha [K06268]
  CD3D (102753304): CD3d molecule [K06450]
  CD3E (102753033): CD3e molecule [K06451]
  CD3G (102753586): CD3g molecule [K06452]
  CD247 (102756759): CD247 molecule [K06453]
  CD4 (102760024): CD4 molecule [K06454]
  CD28 (102773613): CD28 antigen [K06470]
  PDCD1 (102769009): programmed cell death protein 1 [K06744]
  CD274 (102769396): programmed cell death 1 ligand 1 [K06745]
  MTOR (102766933): mechanistic target of rapamycin [K07203; EC 2.7.11.1]
  IKBKB (102773824): inhibitor of nuclear factor kappa B kinase subunit beta [K07209; EC 2.7.11.10]
  IKBKG (102772051): inhibitor of nuclear factor kappa B kinase subunit gamma [K07210]
  PTPN11 (102755861): protein tyrosine phosphatase, non-receptor type 11 [K07293; EC 3.1.3.48]
  ZAP70 (102775001): tyrosine-protein kinase ZAP-70 [K07360; EC 2.7.10.2]
  LAT (102762878): linker for activation of T-cells [K07362]
  KRAS (102762284): KRAS proto-oncogene, GTPase [K07827]
  NRAS (102761492): neuroblastoma RAS viral oncogene homolog [K07828]
  HIF1A (102751343): hypoxia inducible factor 1 alpha subunit [K08268]
  BATF3 (102759135): basic leucine zipper ATF-like transcription factor 3 [K09034]
  BATF (102765009): basic leucine zipper ATF-like transcription factor [K09034]
  BATF2 (102775563): basic leucine zipper ATF-like transcription factor 2 [K09034]
  TLR2 (102761137): toll like receptor 2 [K10159]
  TLR4 (102756242): toll like receptor 4 [K10160]
  TLR9 (102754177): toll-like receptor 9 [K10161]
  107184444: T cell receptor alpha chain V region [K10784]
  102759035: T-cell receptor beta chain V region [K10785]
  JAK1 (102756517): Janus kinase 1 [K11217; EC 2.7.10.2]
  STAT1 (102757059): signal transducer and activator of transcription 1 [K11220]
  EML4 (102765378): echinoderm microtubule-associated protein-like 4 [K15420]
  NFATC2 (102762996): nuclear factor of activated T-cells 2 [K17332]
  NFATC3 (102765232): nuclear factor of activated T-cells 3 [K17333]
  PRKCQ (102767625): protein kinase C theta [K18052; EC 2.7.11.13]
